Pathway: Fluorobenzoate degradation - Kitasatospora purpeofusca
KEGG pathway kpur00364
Organism: Kitasatospora purpeofusca (Prokaryotes > Bacteria > Actinomycetota > Kitasatospora)
The steps and any description are KEGG's general ones. This genome's genes are matched to them by orthology.
Only part of this genome's gene assignments is listed here.
Class: Metabolism > Xenobiotics biodegradation and metabolism

Reactions:
* 5-Fluoromuconolactone => 2-Maleylacetate. 5-Fluoromuconolactone + H2O <=> 2-Maleylacetate + Hydrofluoric acid (R08120, EC 3.1.1.45). Catalysed by carboxymethylenebutenolidase: ACFCLZ_04300, ACFCLZ_32585.
* 4-Fluoromuconolactone => 2-Maleylacetate. 4-Fluoromuconolactone + H2O <=> 2-Maleylacetate + Hydrofluoric acid (R08121, EC 3.1.1.45). Catalysed by carboxymethylenebutenolidase: ACFCLZ_04300, ACFCLZ_32585.
